One subsystem of EMBL GEMs Lentzea kentuckyensis NRRL B 24416, a genome-scale metabolic model of Lentzea kentuckyensis NRRL B 24416: 4 reactions and 6 genes.
The model file names no subsystems; reactions are grouped by the subsystem or pathway that their identifiers have in BiGG, VMH, KEGG or MetaCyc, so a group may be only a fragment of its pathway.

1. Beta-glucosidase, EC 3.2.1.74
   H2O + Cellobiose → 2 D-Glucose  (cytosol)
   Genes: WP_086664782.1 or WP_086666073.1

2. Maltose 6  phosphate glucosidase, EC 3.2.1.122
   H2O + Maltose 6'-phosphate → D-Glucose 6-phosphate + D-Glucose  (cytosol)
   Genes: WP_086669255.1

3. Alpha glucosidase, EC 3.2.1.20
   H2O + Maltose → 2 D-Glucose  (cytosol)
   Genes: WP_086661598.1 or WP_086663757.1

4. Maltose phosphorylase, EC 2.4.1.8
   Maltose + Phosphate → D-Glucose + Beta D Glucose 1 phosphate  (cytosol)
   Genes: WP_086663236.1

Subsystem: Starch and sucrose metabolism